Lysine degradation - Ehrlichia japonica
KEGG pathway ehh00310
Organism: Ehrlichia japonica (Prokaryotes > Bacteria > Alphaproteobacteria > Ehrlichia)
Projected from a reference pathway through KEGG orthologs, so not all of it need apply to this organism.
Class: Metabolism > Amino acid metabolism

Reactions
- [Dihydrolipoyllysine-residue succinyltransferase] S-glutaryldihydrolipoyllysine => Glutaryl-CoA. Glutaryl-CoA + Enzyme N6-(dihydrolipoyl)lysine <=> CoA + [Dihydrolipoyllysine-residue succinyltransferase] S-glutaryldihydrolipoyllysine (R02571, EC 2.3.1.61). Catalysed by 2-oxoglutarate dehydrogenase E2 component (dihydrolipoamide succinyltransferase): sucB (EHF_0117).
- Enzyme N6-(dihydrolipoyl)lysine => Enzyme N6-(lipoyl)lysine. Enzyme N6-(dihydrolipoyl)lysine + NAD+ <=> Enzyme N6-(lipoyl)lysine + NADH + H+ (R07618, EC 1.8.1.4). Catalysed by dihydrolipoyl dehydrogenase: EHF_0453, EHF_0860.
